A KEGG organism pathway
Organism: Micromonospora cynarisoli HUAS LYJ1
Derived from the reference map by orthology, which does not show that the pathway is active here.
Only part of this genome's gene assignments is listed here.

Reaction sequence 1 (genes listed for only part of it):
1. D-Fructose 6-phosphate => D-Glucosamine 6-phosphate. Reaction R00768.
2. D-Glucosamine 6-phosphate <=> alpha-D-Glucosamine 1-phosphate. Reaction R02060.
3. alpha-D-Glucosamine 1-phosphate => N-Acetyl-alpha-D-glucosamine 1-phosphate. Acetyl-CoA + alpha-D-Glucosamine 1-phosphate <=> CoA + N-Acetyl-alpha-D-glucosamine 1-phosphate (R05332, EC 2.3.1.157). Catalysed by bifunctional UDP-N-acetylglucosamine pyrophosphorylase / glucosamine-1-phosphate N-acetyltransferase: glmU (Q2K16_25195).
4. N-Acetyl-alpha-D-glucosamine 1-phosphate => UDP-N-acetyl-alpha-D-glucosamine. UTP + N-Acetyl-alpha-D-glucosamine 1-phosphate <=> Diphosphate + UDP-N-acetyl-alpha-D-glucosamine (R00416, EC 2.7.7.23). Catalysed by bifunctional UDP-N-acetylglucosamine pyrophosphorylase / glucosamine-1-phosphate N-acetyltransferase: glmU.

Further reactions:
alpha-D-Glucose 6-phosphate <=> D-Glucose 1-phosphate. D-Glucose 1-phosphate <=> alpha-D-Glucose 6-phosphate (R00959, EC 5.4.2.2). Catalysed by phosphoglucomutase: pgm (Q2K16_30675).

Name of this pathway: Amino sugar and nucleotide sugar metabolism - Micromonospora cynarisoli HUAS LYJ1
KEGG pathway mcyn00520
Class: Metabolism > Glycan biosynthesis and metabolism

Modules complete in this genome:
UDP-Glc biosynthesis, Glc => UDP-Glc (M00549)
UDP-GlcNAc biosynthesis, prokaryotes, Fru-6P => UDP-GlcNAc (M00909)
UDP-MurNAc biosynthesis, Fru-6P => UDP-MurNAc (M00995)
